A KEGG organism pathway
Organism: Tepiditoga spiralis (Prokaryotes > Bacteria > Thermotogota > Tepiditoga)
The steps and any description are KEGG's general ones. This genome's genes are matched to them by orthology.

[Reaction sequence 1]
1) D-Fructose 6-phosphate + D-Glyceraldehyde 3-phosphate <=> D-Erythrose 4-phosphate + D-Xylulose 5-phosphate (R01067, EC 2.2.1.1). Catalysed by transketolase: OSSY52_15330.
2) D-Erythrose 4-phosphate + D-Fructose 6-phosphate <=> Sedoheptulose 7-phosphate + D-Glyceraldehyde 3-phosphate. Sedoheptulose 7-phosphate + D-Glyceraldehyde 3-phosphate <=> D-Erythrose 4-phosphate + D-Fructose 6-phosphate (R08575, EC 2.2.1.2). Catalysed by transaldolase: tal (OSSY52_02440).
3) Sedoheptulose 7-phosphate + D-Glyceraldehyde 3-phosphate <=> D-Ribose 5-phosphate + D-Xylulose 5-phosphate (R01641, EC 2.2.1.1). Catalysed by transketolase: OSSY52_15330.
4) D-Xylulose 5-phosphate <=> D-Ribulose 5-phosphate. D-Ribulose 5-phosphate <=> D-Xylulose 5-phosphate (R01529, EC 5.1.3.1). Catalysed by ribulose-phosphate 3-epimerase: rpe (OSSY52_12330).
5) D-Ribulose 5-phosphate <=> D-Ribose 5-phosphate. D-Ribose 5-phosphate <=> D-Ribulose 5-phosphate (R01056, EC 5.3.1.6). Catalysed by ribose 5-phosphate isomerase B: OSSY52_18400.

[Reaction sequence 2 (genes listed for only part of it)]
1) beta-D-Glucose 6-phosphate => D-Glucono-1,5-lactone 6-phosphate. Reaction R02736 or R10907. No gene is listed for this step.
2) D-Glucono-1,5-lactone 6-phosphate => 6-Phospho-D-gluconate. Reaction R02035. No gene is listed for this step.
3) 6-Phospho-D-gluconate => D-Ribulose 5-phosphate. Reaction R01528 or R10221. No gene is listed for this step.
4) D-Ribulose 5-phosphate <=> D-Xylulose 5-phosphate. Reaction R01529 (rpe), as in step 4 of reaction sequence 1.
5) From the product of step 3: D-Ribulose 5-phosphate <=> D-Ribose 5-phosphate. Reaction R01056 (OSSY52_18400), as in step 5 of reaction sequence 1.
6) D-Ribose 5-phosphate + D-Xylulose 5-phosphate <=> Sedoheptulose 7-phosphate + D-Glyceraldehyde 3-phosphate. Reaction R01641 (OSSY52_15330), as in step 3 of reaction sequence 1.
7) Sedoheptulose 7-phosphate + D-Glyceraldehyde 3-phosphate <=> D-Erythrose 4-phosphate + D-Fructose 6-phosphate. Reaction R08575 (tal), as in step 2 of reaction sequence 1.
8) D-Erythrose 4-phosphate + D-Xylulose 5-phosphate <=> D-Fructose 6-phosphate + D-Glyceraldehyde 3-phosphate. Reaction R01067 (OSSY52_15330), as in step 1 of reaction sequence 1.
9) D-Fructose 6-phosphate <=> alpha-D-Glucose 6-phosphate. alpha-D-Glucose 6-phosphate <=> D-Fructose 6-phosphate (R13199, EC 5.3.1.9). Catalysed by glucose-6-phosphate isomerase: pgi (OSSY52_07040).
10) alpha-D-Glucose 6-phosphate <=> beta-D-Glucose 6-phosphate (R02739, EC 5.3.1.9). Catalysed by glucose-6-phosphate isomerase: pgi.

[Reaction sequence 3 (genes listed for only part of it)]
1) D-Ribulose 5-phosphate + Formaldehyde <=> D-arabino-Hex-3-ulose 6-phosphate. Reaction R05338. No gene is listed for this step.
2) D-arabino-Hex-3-ulose 6-phosphate <=> D-Fructose 6-phosphate. Reaction R05339. No gene is listed for this step.
3) D-Fructose 6-phosphate => D-Fructose 1,6-bisphosphate. ATP + D-Fructose 6-phosphate <=> ADP + D-Fructose 1,6-bisphosphate (R00756, EC 2.7.1.11). Catalysed by 6-phosphofructokinase 1: pfkA (OSSY52_15090); ATP-dependent phosphofructokinase / diphosphate-dependent phosphofructokinase: pfp_1 (OSSY52_01500), OSSY52_08530, pfp_2 (OSSY52_15520).
4) D-Fructose 1,6-bisphosphate <=> D-Glyceraldehyde 3-phosphate. D-Fructose 1,6-bisphosphate <=> Glycerone phosphate + D-Glyceraldehyde 3-phosphate (R01068, EC 4.1.2.13). Catalysed by fructose-bisphosphate aldolase, class II: OSSY52_00680.

[Further reactions]
  D-Ribose 5-phosphate <=> 5-Phospho-alpha-D-ribose 1-diphosphate. ATP + D-Ribose 5-phosphate <=> AMP + 5-Phospho-alpha-D-ribose 1-diphosphate (R01049, EC 2.7.6.1). Catalysed by ribose-phosphate pyrophosphokinase: prs (OSSY52_06160).
  D-Fructose 6-phosphate <=> D-Fructose 1,6-bisphosphate. Diphosphate + D-Fructose 6-phosphate <=> Orthophosphate + D-Fructose 1,6-bisphosphate (R00764, EC 2.7.1.90). Catalysed by ATP-dependent phosphofructokinase / diphosphate-dependent phosphofructokinase: pfp_1, OSSY52_08530, pfp_2.
  D-Fructose 1,6-bisphosphate => D-Fructose 6-phosphate. D-Fructose 1,6-bisphosphate + H2O <=> D-Fructose 6-phosphate + Orthophosphate (R00762, EC 3.1.3.11). Catalysed by fructose-1,6-bisphosphatase III: fbp (OSSY52_19610).
  alpha-D-Glucose 6-phosphate <=> beta-D-Fructose 6-phosphate (R02740, EC 5.3.1.9). Catalysed by glucose-6-phosphate isomerase: pgi.
  D-Glycerate => 2-Phospho-D-glycerate. D-Glycerate + ATP <=> 2-Phospho-D-glycerate + ADP (R08572, EC 2.7.1.165). Catalysed by glycerate 2-kinase: OSSY52_04360.
  alpha-D-Ribose 1-phosphate <=> D-Ribose 5-phosphate (R01057, EC 5.4.2.2). Catalysed by phosphoglucomutase: pgm_1 (OSSY52_01260), OSSY52_15900.
  2-Deoxy-D-ribose 5-phosphate <=> D-Glyceraldehyde 3-phosphate. 2-Deoxy-D-ribose 5-phosphate <=> D-Glyceraldehyde 3-phosphate + Acetaldehyde (R01066, EC 4.1.2.4). Catalysed by deoxyribose-phosphate aldolase: deoC (OSSY52_21890).

[Compounds on the reference map, across all species]
Pyruvate; D-Glucose; D-Fructose 6-phosphate; D-Ribose 5-phosphate; D-Glyceraldehyde 3-phosphate; 5-Phospho-alpha-D-ribose 1-diphosphate; D-Ribose; 3-Phospho-D-glycerate; D-Glucono-1,5-lactone; D-Ribulose 5-phosphate; 2-Dehydro-3-deoxy-D-gluconate; beta-D-Glucose; D-Xylulose 5-phosphate; D-Gluconic acid; D-Glycerate; D-Erythrose 4-phosphate; 6-Phospho-D-gluconate; D-Fructose 1,6-bisphosphate; D-Glyceraldehyde; alpha-D-Ribose 1-phosphate; 2-Phospho-D-glycerate; alpha-D-Glucose 6-phosphate; 2-Deoxy-D-ribose 1-phosphate; 2-Deoxy-D-ribose 5-phosphate; D-Ribose 1,5-bisphosphate; beta-D-Glucose 6-phosphate; D-Ribulose 1,5-bisphosphate; 6-Phospho-2-dehydro-D-gluconate; D-Glucono-1,5-lactone 6-phosphate; Deoxyribose; Sedoheptulose; 2-Amino-2-deoxy-D-gluconate; 2-Dehydro-3-deoxy-6-phospho-D-gluconate; Sedoheptulose 7-phosphate; D-arabino-Hex-3-ulose 6-phosphate; 2-Keto-D-gluconic acid; D-Glucosaminate-6-phosphate

The pathway described above: Pentose phosphate pathway - Tepiditoga spiralis
KEGG pathway ocy00030
Class: Metabolism > Carbohydrate metabolism

The pentose phosphate pathway is a process of glucose turnover that produces NADPH as reducing equivalents and pentoses as essential parts of nucleotides. There are two different phases in the pathway. One is irreversible oxidative phase in which glucose-6P is converted to ribulose-5P by oxidative decarboxylation, and NADPH is generated. The other is reversible non-oxidative phase in which phosphorylated sugars are interconverted to generate xylulose-5P, ribulose-5P, and ribose-5P. Phosphoribosyl pyrophosphate (PRPP) formed from ribose-5P is an activated compound used in the biosynthesis of histidine and purine/pyrimidine nucleotides. This pathway map also shows the Entner-Doudoroff pathway where 6-P-gluconate is dehydrated and then cleaved into pyruvate and glyceraldehyde-3P.

[Modules complete in this genome]
  PRPP biosynthesis, ribose-5P => PRPP (M00005)
  Pentose phosphate pathway, non-oxidative phase, fructose-6P => ribose-5P (M00007)

[Related pathways]
  Glycolysis / Gluconeogenesis; Pentose and glucuronate interconversions; Galactose metabolism; Purine metabolism; Pyrimidine metabolism; Histidine metabolism; Glyoxylate and dicarboxylate metabolism; Vitamin B6 metabolism
